Penicillin and cephalosporin biosynthesis in unclassified Bacteroides (metagenomic species pangenome msp_0102)
Subsystem of Gut microbiome atlas model msp_0102, a genome-scale metabolic model of unclassified Bacteroides (metagenomic species pangenome msp_0102). It holds 3 reactions.
The model file names no subsystems; reactions are grouped by the subsystem or pathway that their identifiers have in BiGG, VMH, KEGG or MetaCyc, so a group may be only a fragment of its pathway.

1. Cephalosporin-C acetylhdrolase, EC 3.1.1.41
   H2O + Cephalosporin C => Acetate + H+ + Deacetylcephalosporin C  (cytosol)

2. cephalosporin C:oxygen oxidoreductase (deaminating), EC 1.4.3.3
   H2O + O2 + Cephalosporin C => NH3 + H2O2 + 7-(5-Carboxyl-5-oxopentanyl)aminocephalosporinate  (cytosol)

3. Penicillin hydrolase, EC 3.5.2.6
   H2O + Penam => H+ + Penicilloic acid  (cytosol)